Cytoskeleton organisation > plastid movement > WEB1-PMI2 actin filament reorganisation complex > component PMI2
Chenopodium quinoa, MapMan bin assignment (MapMan store resource 546)

Identifier: 20.5.7.2
Parent bin: Cytoskeleton organisation > plastid movement > WEB1-PMI2 actin filament reorganisation complex

Genes assigned to this bin (2):
- aur62009040-ra
- aur62023266-ra
